XMP biosynthesis via de novo pathway in Acinetobacter gyllenbergii CIP 110306 = MTCC 11365

Class: Purine metabolism. Proteins placed by automatic annotation (unreviewed entries).

Sub-pathway: XMP from IMP
Step 1 of 1: IMP dehydrogenase (EC 1.1.1.205). Genes: guaB (F957_00260, A0A829HMV5)
  IMP + NAD(+) + H2O = XMP + NADH + H(+) [RHEA:11708]
